Type X secretion system in Aeromicrobium erythreum AR18

Genome GCF_001509405.1 (Actinomycetota); 1 of 6 orthologous groups present.

- ChiX, Type X secretion system peptidoglycan hydrolase component ChiX (COG6078): Aeryth_RS06750 (WP_067856312.1, 478 aa)
Not found in this genome: ChiW (COG6077), ChiY (COG6079), ChiZ (COG6080), LydA (COG6081), ZliS (COG3926)
